Lipid metabolism > fatty acid metabolism > acetyl-CoA carboxylation > polymeric acetyl-CoA carboxylase complex > regulatory protein (CTI)
Beta vulgaris subsp. vulgaris, MapMan bin assignment (MapMan store resource 534)

Identifier: 5.1.3.2.4
Parent bin: Lipid metabolism > fatty acid metabolism > acetyl-CoA carboxylation > polymeric acetyl-CoA carboxylase complex

Genes assigned to this bin (2):
- bv1_014250_ezhk
- bv3_049530_usny
